Methionine salvage pathway

Organism: Capsicum annuum
Source: Plant Reactome R-CAN-1119624; GO: L-methionine salvage (GO:0071267)

Inferred computationally, by protein orthology, from the curated rice pathway; names of forms and residue numbers follow that pathway's proteins.

Part of: Amino acid metabolism

Steps, following the curated links (steps without a link are placed after those that make their inputs):

1. Methionine adenosyltransferase
Equation: L-Met + ATP + H2O => AdoMet + Pi + PPi
Takes place in: cytosol
Catalyst: LOC107850602, methionine adenosyltransferase activity (EC 2.5.1.6)
Where:
  L-Met = L-methionine zwitterion
  AdoMet = S-adenosyl-L-methionine zwitterion
Follows, from another pathway: 5-methyltetrahydropteroyltriglutamate--homocysteine S-methyltransferase (in S-adenosyl-L-methionine cycle)
Next: step 2

2. 1-aminocyclopropane-1-carboxylate synthase
Equation: AdoMet => 5'-methylthioadenosine + 1-aminocyclopropane-1-carboxylate
Takes place in: cytosol
Catalyst: aminocyclopropane carboxylate synthetase, 1-aminocyclopropane-1-carboxylate synthase activity (EC 4.4.1.14)
Where:
  5'-methylthioadenosine = 5'-S-methyl-5'-thioadenosine
  1-aminocyclopropane-1-carboxylate = 1-aminocyclopropanecarboxylic acid
  aminocyclopropane carboxylate synthetase = any of Homologues of aminocyclopropane carboxylate synthase (LOC_OS04G48850.1), T459_24331, Homologues of aminocyclopropane carboxylase synthase (LOC_OS03G51740.1)
  Homologues of aminocyclopropane carboxylate synthase (LOC_OS04G48850.1) = any of LOC107844520, LOC107839239, T459_14765
  Homologues of aminocyclopropane carboxylase synthase (LOC_OS03G51740.1) = any of T459_04534, LOC107861366, T459_11720
Next: step 3
Leads on, in another pathway, to: 1-aminocyclopropane-1-carboxylate oxidase (in Ethylene biosynthesis from methionine)

3. Methylthioadenosine nucleosidase
Equation: 5'-methylthioadenosine + H2O => 5-methylthioribose + Ade
Takes place in: cytosol
Catalyst: T459_32089, methylthioadenosine nucleosidase activity (EC 3.2.2.16)
Where:
  5-methylthioribose = S-methyl-5-thio-D-ribose
  Ade = adenine

4. 5-methylthioribose-1-phosphate isomerase
Equation: 5-methylthioribose-1-phosphate => 5-methylthioribulose-1-phosphate
Takes place in: cytosol
Catalyst: LOC107838873, S-methyl-5-thioribose-1-phosphate isomerase activity (EC 5.3.1.23)
Where:
  5-methylthioribose-1-phosphate = S-methyl-5-thio-alpha-D-ribose 1-phosphate
  5-methylthioribulose-1-phosphate = S-methyl-5-thio-D-ribulose 1-phosphate

Genes (10): LOC107838873, LOC107839239, LOC107844520, LOC107850602, LOC107861366, T459_04534, T459_11720, T459_14765, T459_24331, T459_32089